Organism: Arachidicoccus rhizosphaerae. Proteins placed by automatic annotation (unreviewed entries).

Sub-pathway: glutaryl-CoA from L-lysine
Step 6 of 6: dihydrolipoyllysine-residue succinyltransferase (EC 2.3.1.61). Genes: SAMN05192529_11867 (A0A1H4B5M1)
  N(6)-[(R)-dihydrolipoyl]-L-lysyl-[protein] + succinyl-CoA = N(6)-[(R)-S(8)-succinyldihydrolipoyl]-L-lysyl-[protein] + CoA [RHEA:15213]

Pathway: L-lysine degradation via saccharopine pathway (amino-acid degradation) in Arachidicoccus rhizosphaerae.
